1-deoxy-D-xylulose 5-phosphate biosynthesis in Maritimibacter harenae

Class: Metabolic intermediate biosynthesis. Proteins placed by automatic annotation (unreviewed entries).

Sub-pathway: 1-deoxy-D-xylulose 5-phosphate from D-glyceraldehyde 3-phosphate and pyruvate
Step 1 of 1: 1-deoxy-D-xylulose-5-phosphate synthase (EC 2.2.1.7). Genes: dxs (GQE99_19900, A0A845M806)
  D-glyceraldehyde 3-phosphate + pyruvate + H(+) = 1-deoxy-D-xylulose 5-phosphate + CO2 [RHEA:12605]
